One subsystem of AGORA2 Bacillus licheniformis ERR2230161, a genome-scale metabolic model of Bacillus licheniformis ERR2230161, version 2.01: 24 reactions and 15 genes.

1. Alpha-Amylase, Extracellular (Strch1 -> Strch2)
   8 Water + starch, structure 1 (1,6-{7[1,4-Glc], 4[1,4-Glc]}) => 8 D-glucose + starch, structure 2 (1,6-{2[1,4-Glc], [1,4-Glc]})  (extracellular space)

2. Oligo-1, 6-Glucosidase (Strch2 ->Strch3), Extracellular
   Water + starch, structure 2 (1,6-{2[1,4-Glc], [1,4-Glc]}) => D-glucose + Maltose  (extracellular space)

3. Alpha-Amylase, Extracellular (Glygn2 -> Glygn4)
   glycogen, structure 2 (glycogenin-1,6-{7[1,4-Glc], 4[1,4-Glc]}) + 8 Water => 8 D-glucose + glycogen, structure 4 (glycogenin-1,6-{2[1,4-Glc], [1,4-Glc]})  (extracellular space)

4. Oligo-1, 6-Glucosidase (Glygn4 -> Glygn5), Extracellular
   glycogen, structure 4 (glycogenin-1,6-{2[1,4-Glc], [1,4-Glc]}) + Water => D-glucose + glycogen, structure 5 (glycogenin-2[1,4-Glc])  (extracellular space)

5. Glucoamylase, Extracellular (Glygn5 -> Malt)
   glycogen, structure 5 (glycogenin-2[1,4-Glc]) + Water => Tyr-194 of apo-glycogenin protein (primer for glycogen synthesis) + Maltose  (extracellular space)

6. 1,4-beta-D-Glucan glucohydrolase, EC 3.2.1.21
   cellobiose + Water => 2 D-glucose  (cytosol)
   Genes: ERR2230161.contigs.RAST.CDS.930 or ERR2230161.contigs.RAST.CDS.1445 or ERR2230161.contigs.RAST.CDS.1227 or ERR2230161.contigs.RAST.CDS.1746 or ERR2230161.contigs.RAST.CDS.3504 or ERR2230161.contigs.RAST.CDS.1417

7. beta-glucosidase (methyl-alpha-D-glucoside), EC 3.2.1.21
   Water + alpha-Methyl-D-glucoside <=> D-glucose + methanol  (cytosol)
   Genes: ERR2230161.contigs.RAST.CDS.1417 or ERR2230161.contigs.RAST.CDS.930 or ERR2230161.contigs.RAST.CDS.1445 or ERR2230161.contigs.RAST.CDS.1227 or ERR2230161.contigs.RAST.CDS.3504 or ERR2230161.contigs.RAST.CDS.1746

8. beta-glucosidase, EC 3.2.1.21
   Water + beta-Methylglucoside <=> D-glucose + methanol  (cytosol)
   Genes: ERR2230161.contigs.RAST.CDS.1417 or ERR2230161.contigs.RAST.CDS.1445 or ERR2230161.contigs.RAST.CDS.930 or ERR2230161.contigs.RAST.CDS.1746 or ERR2230161.contigs.RAST.CDS.3504 or ERR2230161.contigs.RAST.CDS.1227

9. Maltose phosphorylase, EC 2.4.1.8
   Maltose + hydrogenphosphate <=> beta D-Glucose 1-phosphate + D-glucose  (cytosol)
   Genes: unknown gene and ERR2230161.contigs.RAST.CDS.1137

10. alpha,alpha-Trehalose:orthophosphate beta-D-glucosyltransferase, EC 2.4.1.64
   hydrogenphosphate + Trehalose <=> beta D-Glucose 1-phosphate + D-glucose  (cytosol)
   Genes: unknown gene and ERR2230161.contigs.RAST.CDS.1137

11. Maltodextrin glucosidase (dextrin), EC 3.2.1.20
   Dextrin + 5 Water => 6 D-glucose  (cytosol)
   Genes: ERR2230161.contigs.RAST.CDS.1138

12. beta-fructofuranosidase, EC 3.2.1.26
   Water + Sucrose 6-phosphate => D-Fructose + D-Glucose 6-phosphate  (cytosol)

13. glycogen synthase (ADPGlc), EC 2.4.1.21
   ADP alpha-D-glucoside(2-) => ADP + Glycogen + proton  (cytosol)
   Genes: ERR2230161.contigs.RAST.CDS.2611

14. glycogen phosphorylase
   Glycogen + hydrogenphosphate => D-Glucose 1-phosphate  (cytosol)
   Genes: ERR2230161.contigs.RAST.CDS.2610

15. Isomaltose 6-alpha-D-glucanohydrolase, EC 3.2.1.10
   Water + Isomaltose, Brachiose => 2 D-glucose  (cytosol)
   Genes: ERR2230161.contigs.RAST.CDS.1138

16. maltose-6-phosphate hydrolase, EC 3.2.1.122
   Water + Maltose 6-phosphate => D-Glucose 6-phosphate + D-glucose  (cytosol)
   Genes: ERR2230161.contigs.RAST.CDS.1810

17. Maltodextrin glucosidase (maltoheptaose), EC 3.2.1.1
   Water + maltoheptaose => D-glucose + Maltohexaose  (cytosol)
   Genes: ERR2230161.contigs.RAST.CDS.1138

18. Maltodextrin glucosidase (maltohexaose), EC 3.2.1.1
   Water + Maltohexaose => D-glucose + maltopentaose  (cytosol)
   Genes: ERR2230161.contigs.RAST.CDS.1138

19. Maltodextrin glucosidase (maltopentaose), EC 3.2.1.1
   Water + maltopentaose => D-glucose + Maltotetraose  (cytosol)
   Genes: ERR2230161.contigs.RAST.CDS.1138

20. Maltodextrin glucosidase (maltotetraose), EC 3.2.1.1
   Water + Maltotetraose => D-glucose + maltotriose  (cytosol)
   Genes: ERR2230161.contigs.RAST.CDS.1138

21. Maltodextrin Glucosidase (Maltotriose), EC 3.2.1.20
   Water + maltotriose => D-glucose + Maltose  (cytosol)
   Genes: ERR2230161.contigs.RAST.CDS.1138

22. Alpha-Glucosidase, EC 3.2.1.20
   Water + Maltose => 2 D-glucose  (cytosol)
   Genes: ERR2230161.contigs.RAST.CDS.1138 or (ERR2230161.contigs.RAST.CDS.2326 or ERR2230161.contigs.RAST.CDS.966)

23. maltose O-acetyltransferase, EC 2.3.1.79
   Acetyl-CoA + Maltose <=> Acetyl-maltose + Coenzyme A  (cytosol)
   Genes: ERR2230161.contigs.RAST.CDS.2935

24. trehalose-6-phosphate hydrolase, EC 3.2.1.93
   Water + alpha,alpha-Trehalose 6-phosphate => D-Glucose 6-phosphate + D-glucose  (cytosol)
   Genes: ERR2230161.contigs.RAST.CDS.1292

Genes: ERR2230161.contigs.RAST.CDS.930, ERR2230161.contigs.RAST.CDS.1445, ERR2230161.contigs.RAST.CDS.1227, ERR2230161.contigs.RAST.CDS.1746, ERR2230161.contigs.RAST.CDS.3504, ERR2230161.contigs.RAST.CDS.1417, ERR2230161.contigs.RAST.CDS.1138, ERR2230161.contigs.RAST.CDS.2610, ERR2230161.contigs.RAST.CDS.2611, ERR2230161.contigs.RAST.CDS.2326, ERR2230161.contigs.RAST.CDS.966, ERR2230161.contigs.RAST.CDS.1810, ERR2230161.contigs.RAST.CDS.2935, ERR2230161.contigs.RAST.CDS.1137, ERR2230161.contigs.RAST.CDS.1292

Subsystem: Starch and sucrose metabolism